Protoporphyrin-IX biosynthesis in Rheinheimera riviphila

Class: Porphyrin-containing compound metabolism. Proteins placed by automatic annotation (unreviewed entries).

Sub-pathway: 5-aminolevulinate from L-glutamyl-tRNA(Glu)
Step 1 of 2: glutamyl-tRNA reductase (EC 1.2.1.70). Genes: hemA (EOE67_20080, A0A437Q9Y8)
  (S)-4-amino-5-oxopentanoate + tRNA(Glu) + NADP(+) = L-glutamyl-tRNA(Glu) + NADPH + H(+) [RHEA:12344]
Step 2 of 2: glutamate-1-semialdehyde 2,1-aminomutase (EC 5.4.3.8). Genes: hemL (EOE67_00605, A0A437R4U0)
  (S)-4-amino-5-oxopentanoate = 5-aminolevulinate [RHEA:14265]

Sub-pathway: coproporphyrinogen-III from 5-aminolevulinate
Step 1 of 4: porphobilinogen synthase (EC 4.2.1.24). Genes: hemB (EOE67_08455, A0A437QZI1)
  2 5-aminolevulinate = porphobilinogen + 2 H2O + H(+) [RHEA:24064]
Step 2 of 4: hydroxymethylbilane synthase (EC 2.5.1.61). Genes: hemC (EOE67_02210, A0A437R5G2)
  4 porphobilinogen + H2O = hydroxymethylbilane + 4 NH4(+) [RHEA:13185]
Step 3 of 4: uroporphyrinogen-III synthase (EC 4.2.1.75). Genes: EOE67_02205 (A0A437R5F9)
  hydroxymethylbilane = uroporphyrinogen III + H2O [RHEA:18965]
Step 4 of 4: uroporphyrinogen decarboxylase (EC 4.1.1.37). Genes: hemE (EOE67_08075, A0A437QZA5)
  uroporphyrinogen III + 4 H(+) = coproporphyrinogen III + 4 CO2 [RHEA:19865]

Sub-pathway: protoporphyrinogen-IX from coproporphyrinogen-III (AdoMet route)
Step 1 of 1: coproporphyrinogen dehydrogenase (EC 1.3.98.3). Genes: hemN (EOE67_17165, A0A437QG63)
  coproporphyrinogen III + 2 S-adenosyl-L-methionine = protoporphyrinogen IX + 2 5'-deoxyadenosine + 2 L-methionine + 2 CO2 [RHEA:15425]

Sub-pathway: protoporphyrinogen-IX from coproporphyrinogen-III (O2 route)
Step 1 of 1: coproporphyrinogen oxidase (EC 1.3.3.3). Genes: hemF (EOE67_07210, A0A437QZS5)
  coproporphyrinogen III + O2 + 2 H(+) = protoporphyrinogen IX + 2 CO2 + 2 H2O [RHEA:18257]

Sub-pathway: protoporphyrin-IX from protoporphyrinogen-IX
Step 1 of 1. Genes: EOE67_00595 (A0A437R4S4)
  protoporphyrinogen IX + 3 A = protoporphyrin IX + 3 AH2 [RHEA:62000]
